Organism: Durio zibethinus
Source: MapMan bin assignment (PLAZA 5.0)

Genes assigned to this bin (2):
- Duzib106G1403
- Duzib150G1519

MapMan bin: Vesicle trafficking > endocytic trafficking > ESCRT-mediated sorting > ESCRT-III complex > component VPS24
Identifier: 22.4.1.3.4
Parent bin: Vesicle trafficking > endocytic trafficking > ESCRT-mediated sorting > ESCRT-III complex
